L-valine degradation in Exserohilum turcica Et28A

Class: Amino-acid degradation. Proteins placed by automatic annotation (unreviewed entries).

Member: 3-hydroxyisobutyrate dehydrogenase (EC 1.1.1.31). Genes: SETTUDRAFT_163099 (R0IQM2)
  3-hydroxy-2-methylpropanoate + NAD(+) = 2-methyl-3-oxopropanoate + NADH + H(+) [RHEA:17681]
